Organism: Homo sapiens

Components:
LIMK2 (LIM domain kinase 2, UniProt P53671)
HSD11B2 (11-beta-hydroxysteroid dehydrogenase type 2, UniProt P80365)
LIPE (Hormone-sensitive lipase, UniProt Q05469)
PPP1R14B (Protein phosphatase 1 regulatory subunit 14B, UniProt Q96C90)

hu.MAP: huMAP3_13190.1
Evidence: machine learning method evidence used in automatic assertion (ECO:0008004)

Complex: Predicted complex HSD11B2-LIMK2-LIPE-PPP1R14B
Complex Portal accession: CPX-24499